A KEGG organism pathway
Organism: Spirosoma rhododendri (Prokaryotes > Bacteria > Bacteroidota > Spirosoma)
Derived from the reference map by orthology, which does not show that the pathway is active here.

## Interactions and regulation (reference wiring, genes placed by orthology)
  Key: -> activation, -| inhibition, => induced expression, =| repressed expression, --- binding, -+- dissociation, ..> indirect effect, -/- lost interaction, ... state change.
  HH216_10110 [acrA] group (HH216_10110 [acrA], HH216_10195 [acrA], HH216_14295 [acrA], HH216_16080 [acrA], HH216_17965 [acrA], HH216_20985 [acrA]) --- HH216_10105 [acrB] group (HH216_10105 [acrB], HH216_10200 [acrB], HH216_16085 [acrB], HH216_17970 [acrB], HH216_20980 [acrB])
  the complex of HH216_10110 [acrA] group + HH216_10105 [acrB] group --- HH216_00635 [tolC] group (HH216_00635 [tolC], HH216_04300 [tolC], HH216_08505 [tolC], HH216_10115 [tolC], HH216_14290 [tolC], HH216_19525 [tolC], HH216_19585 [tolC], HH216_20990 [tolC], HH216_23470 [tolC], HH216_24270 [tolC])
  lpxA -> KDO2-lipid A

## Genes
  HH216_06205: N-acetylmuramoyl-L-alanine amidase [K01448; EC 3.5.1.28]
  HH216_21800: N-acetylmuramoyl-L-alanine amidase [K01448; EC 3.5.1.28]
  HH216_04960: Do family serine endopeptidase [K04771; EC 3.4.21.107]
  HH216_23630: trypsin-like peptidase domain-containing protein [K04771; EC 3.4.21.107]
  HH216_10110: efflux RND transporter periplasmic adaptor subunit [K03585]
  HH216_10195: efflux RND transporter periplasmic adaptor subunit [K03585]
  HH216_14295: efflux RND transporter periplasmic adaptor subunit [K03585]
  HH216_16080: efflux RND transporter periplasmic adaptor subunit [K03585]
  HH216_17965: efflux RND transporter periplasmic adaptor subunit [K03585]
  HH216_20985: efflux RND transporter periplasmic adaptor subunit [K03585]
  HH216_10105: efflux RND transporter permease subunit [K18138]
  HH216_10200: efflux RND transporter permease subunit [K18138]
  HH216_16085: efflux RND transporter permease subunit [K18138]
  HH216_17970: efflux RND transporter permease subunit [K18138]
  HH216_20980: multidrug efflux RND transporter permease subunit [K18138]
  HH216_00635: TolC family protein [K12340]
  HH216_04300: TolC family protein [K12340]
  HH216_08505: TolC family protein [K12340]
  HH216_10115: TolC family protein [K12340]
  HH216_14290: TolC family protein [K12340]
  HH216_19525: TolC family protein [K12340]
  HH216_19585: TolC family protein [K12340]
  HH216_20990: TolC family protein [K12340]
  HH216_23470: TolC family protein [K12340]
  HH216_24270: TolC family protein [K12340]
  lpxA (HH216_10255): acyl-ACP--UDP-N-acetylglucosamine O-acyltransferase [K00677; EC 2.3.1.129]

Name of this pathway: Cationic antimicrobial peptide (CAMP) resistance - Spirosoma rhododendri
KEGG pathway srho01503
Class: Human Diseases > Drug resistance: antimicrobial
